NAD(+) biosynthesis in Strigomonas culicis

Class: Cofactor biosynthesis. Proteins placed by automatic annotation (unreviewed entries).

Sub-pathway: nicotinate D-ribonucleotide from nicotinate
Step 1 of 1: nicotinate phosphoribosyltransferase (EC 6.3.4.21). Genes: STCU_03693 (S9V289), STCU_07259 (S9VM43), STCU_01202 (S9W7J1)
  5-phospho-alpha-D-ribose 1-diphosphate + nicotinate + ATP + H2O = nicotinate beta-D-ribonucleotide + ADP + phosphate + diphosphate [RHEA:36163]

Sub-pathway: quinolinate from L-kynurenine
Step 2 of 3: kynureninase (EC 3.7.1.3). Genes: KYNU (STCU_01596, S9V064)
  L-kynurenine + H2O = anthranilate + L-alanine + H(+) [RHEA:16813]
  3-hydroxy-L-kynurenine + H2O = 3-hydroxyanthranilate + L-alanine + H(+) [RHEA:25143]
Step 2 of 3: kynureninase (EC 3.7.1.3). Genes: KYNU (STCU_08295, S9VGF7)
  3-hydroxy-L-kynurenine + H2O = 3-hydroxyanthranilate + L-alanine + H(+) [RHEA:25143]
  L-kynurenine + H2O = anthranilate + L-alanine + H(+) [RHEA:16813]

Not placed at a step:
Other members. Genes: STCU_00525 (S9U2I0), STCU_06041 (S9U7Y6)
